# Protein biosynthesis > organelle machinery > translation initiation > initiation factor (IF-3)

Organism: Oropetium thomaeum
Source: MapMan bin assignment (PLAZA 5.0)

Genes assigned to this bin (2):
- Ot_Chr1_g04482
- Ot_Chr7_g23066

Identifier: 17.7.3.4
Parent bin: Protein biosynthesis > organelle machinery > translation initiation
